mRNA surveillance pathway - Phlebotomus papatasi
KEGG pathway ppap03015
Organism: Phlebotomus papatasi (Eukaryotes > Animals > Insects > Diptera)
The steps and any description are KEGG's general ones. This genome's genes are matched to them by orthology.
Only part of this genome's gene assignments is listed here.
Class: Genetic Information Processing > Translation

## Interactions and regulation (reference wiring, genes placed by orthology)
  Key: -> activation, -| inhibition, => induced expression, =| repressed expression, --- binding, -+- dissociation, ..> indirect effect, -/- lost interaction, ... state change.
  Cbp80 --- Cbp20; Upf1
  Cpsf5 --- Cpsf6
  the complex of Fip1 + Cpsf73 + CPSF2 + CPSF1 + Clp --- the complex of Wdr33 + Wdr82 + flw + Ssu72
  sbr --- Nxt1
  Sym --- the complex of CstF50 + CstF64 + su(f)
  129808465 [MSI] --- pAbp
  eRF1 --- the complex of Upf1 + Upf2 + 129800481 [UPF3]
  the complex of Upf1 + Upf2 + 129800481 [UPF3] --- eRF3
  eRF3 --- pAbp
  129806212 [SMG1] --- mts group (mts, tws, wdb, Pp2A-29B, 129802784 [PPP2R3])
  129806212 [SMG1] -> Upf1 (phosphorylation, binding/association)
  mts group --- Smg5; Smg6
  Smg5 --- Upf1
  Smg6 --- Upf1
  HBS1 --- pelo

## Genes
  Rnmt (129806436): mRNA (guanine-N7-)-methyltransferase [K00565; EC 2.1.1.56]
  eRF1 (129802971): peptide chain release factor subunit 1 [K03265]
  eRF3 (129804021): peptide chain release factor subunit 3 [K03267]
  Pp2A-29B (129806269): serine/threonine-protein phosphatase 2A regulatory subunit A [K03456]
  tws (129799563): serine/threonine-protein phosphatase 2A regulatory subunit B [K04354]
  mts (129806586): serine/threonine-protein phosphatase 2A catalytic subunit [K04382; EC 3.1.3.16]
  Sym (129799130): symplekin [K06100]
  flw (129810318): serine/threonine-protein phosphatase PP1-beta catalytic subunit isoform X1 [K06269; EC 3.1.3.16]
  pelo (129807616): protein pelota [K06965]
  129806212: serine\/threonine-protein kinase Smg1-like isoform X1 [K08873; EC 2.7.11.1]
  Smg6 (129805527): protein SMG6 [K11124; EC 3.1.-.-]
  Smg5 (129801380): protein SMG5 [K11125]
  129802784: serine/threonine-protein phosphatase 2A regulatory subunit B'' subunit gamma-like [K11583]
  wdb (129808964): serine/threonine-protein phosphatase 2A 56 kDa regulatory subunit epsilon isoform [K11584]
  Hel25E (129808277): ATP-dependent RNA helicase UAP56/SUB2 [K12812; EC 5.6.2.7]
  tsu (129807862): RNA-binding protein 8A [K12876]
  mago (129810489): protein mago nashi [K12877]
  Ref1 (129800688): THO complex subunit 4 [K12881]
  Cbp80 (129800110): nuclear cap-binding protein subunit 1 [K12882]
  Cbp20 (129809484): nuclear cap-binding protein subunit 2 [K12883]
  129807019: ATP-dependent RNA helicase [K13025; EC 5.6.2.7]
  caz (129805882): RNA-binding protein FUS [K13098]
  Pnn (129799085): pinin [K13114]
  pAbp (129804756): polyadenylate-binding protein [K13126]
  129801059: mRNA-capping enzyme-like [K13917; EC 2.7.7.50, 3.6.1.74]
  mRNA-cap (129807376): mRNA-capping enzyme [K13917; EC 2.7.7.50, 3.6.1.74]
  sbr (129810325): nuclear RNA export factor 1 [K14284]
  Nxt1 (129802870): NTF2-related export protein 1/2 [K14285]
  Pym (129800758): partner of Y14 and mago [K14294]
  Bin1 (129801461): histone deacetylase complex subunit SAP18 [K14324]
  RnpS1 (129809211): RNA-binding protein with serine-rich domain 1 [K14325]
  Upf1 (129798756): regulator of nonsense transcripts 1 [K14326; EC 5.6.2.5, 5.6.2.3]
  Upf2 (129806568): regulator of nonsense transcripts 2 [K14327]
  129800481: regulator of nonsense transcripts 3 [K14328]
  hrg (129808088): poly(A) polymerase [K14376; EC 2.7.7.19]
  Pabp2 (129800341): polyadenylate-binding protein 2 [K14396]
  Cpsf5 (129800574): cleavage and polyadenylation specificity factor subunit 5 [K14397]
  Cpsf6 (129804671): cleavage and polyadenylation specificity factor subunit 6/7 [K14398]
  cbc (129800459): polyribonucleotide 5'-hydroxyl-kinase [K14399; EC 2.7.1.78]
  CPSF1 (129803091): cleavage and polyadenylation specificity factor subunit 1 [K14401]
  CPSF2 (129798956): cleavage and polyadenylation specificity factor subunit 2 [K14402]
  Cpsf73 (129807791): cleavage and polyadenylation specificity factor subunit 3 [K14403; EC 3.1.27.-]
  Clp (129809684): cleavage and polyadenylation specificity factor subunit 4 [K14404]
  Fip1 (129810464): pre-mRNA 3'-end-processing factor FIP1 [K14405]
  CstF50 (129810231): cleavage stimulation factor subunit 1 [K14406]
  CstF64 (129799745): cleavage stimulation factor subunit 2 [K14407]
  su(f) (129802849): cleavage stimulation factor subunit 3 [K14408]
  129808465: heterogeneous nuclear ribonucleoprotein 27C-like [K14411]
  HBS1 (129804833): elongation factor 1 alpha-like protein [K14416]
  Wdr82 (129806065): COMPASS component SWD2 [K14962]
  Wdr33 (129800762): polyadenylation factor subunit 2 [K15542]
  Ssu72 (129803801): RNA polymerase II subunit A C-terminal domain phosphatase SSU72 [K15544; EC 3.1.3.16]
  Dbp80 (129807408): ATP-dependent RNA helicase DDX19/DBP5 [K18655; EC 5.6.2.7]
  Gle1 (129803210): nucleoporin GLE1 [K18723]
  129805057: TAR DNA-binding protein 43 [K23600]
